A KEGG organism pathway
Organism: Tolypothrix sp. PCC 7910 (Prokaryotes > Bacteria > Cyanobacteriota > Tolypothrix)
Projected from a reference pathway through KEGG orthologs, so not all of it need apply to this organism.

Reactions:
- 5-Oxopentanoate <=> Glutarate. 5-Oxopentanoate + NAD+ + H2O <=> Glutarate + NADH + H+ (R02401, EC 1.2.1.20). Catalysed by succinate-semialdehyde dehydrogenase / glutarate-semialdehyde dehydrogenase: HCG51_08440.
- (S)-2-Hydroxyglutarate => 2-Oxoglutarate. (S)-2-Hydroxyglutarate + Quinone <=> 2-Oxoglutarate + Hydroquinone (R12217, EC 1.1.5.13). Catalysed by (S)-2-hydroxyglutarate dehydrogenase: lhgO (HCG51_18140).
- Enzyme N6-(dihydrolipoyl)lysine => Enzyme N6-(lipoyl)lysine. Enzyme N6-(dihydrolipoyl)lysine + NAD+ <=> Enzyme N6-(lipoyl)lysine + NADH + H+ (R07618, EC 1.8.1.4). Catalysed by dihydrolipoyl dehydrogenase: lpdA (HCG51_16135).
- 4-Trimethylammoniobutanal => 4-Trimethylammoniobutanoate. 4-Trimethylammoniobutanal + NAD+ + H2O <=> 4-Trimethylammoniobutanoate + NADH + H+ (R03283, EC 1.2.1.3). Catalysed by aldehyde dehydrogenase (NAD+): HCG51_09155, HCG51_09625.

Name of this pathway: Lysine degradation - Tolypothrix sp. PCC 7910
KEGG pathway toq00310
Class: Metabolism > Amino acid metabolism
